# Secondary metabolism > terpenoids > carotenoid biosynthesis > xanthophylls

Organism: Olea europaea
Source: MapMan bin assignment (PLAZA 5.0)

Secondary metabolism > terpenoids > carotenoid biosynthesis > xanthophylls > carotenoid hydroxylase activities (7):
- Oeu012378.4
- Oeu054597.1
- Oeu060467.1
- Oeu060468.1
- Oeu041470.1
- Oeu010181.1
- Oeu036902.1

Secondary metabolism > terpenoids > carotenoid biosynthesis > xanthophylls > violaxanthin de-epoxidase (VDE) (1):
Oeu054601.1

Secondary metabolism > terpenoids > carotenoid biosynthesis > xanthophylls > zeaxanthin epoxidase (ZEP) (1):
- Oeu031955.2

Secondary metabolism > terpenoids > carotenoid biosynthesis > xanthophylls > neoxanthin synthase (ABA4) (1):
- Oeu010266.2

Secondary metabolism > terpenoids > carotenoid biosynthesis > xanthophylls > neoxanthin biosynthesis cofactor (NXD1) (2):
- Oeu019435.1
- Oeu044507.2

Identifier: 9.1.6.2
Parent bin: Secondary metabolism > terpenoids > carotenoid biosynthesis
Child terms with annotated genes: Secondary metabolism > terpenoids > carotenoid biosynthesis > xanthophylls > carotenoid hydroxylase activities (7); Secondary metabolism > terpenoids > carotenoid biosynthesis > xanthophylls > violaxanthin de-epoxidase (VDE) (1); Secondary metabolism > terpenoids > carotenoid biosynthesis > xanthophylls > zeaxanthin epoxidase (ZEP) (1); Secondary metabolism > terpenoids > carotenoid biosynthesis > xanthophylls > neoxanthin synthase (ABA4) (1); Secondary metabolism > terpenoids > carotenoid biosynthesis > xanthophylls > neoxanthin biosynthesis cofactor (NXD1) (2)
